A KEGG organism pathway
Organism: Rana temporaria (common frog) (Eukaryotes > Animals > Amphibians > Anura)
Projected from a reference pathway through KEGG orthologs, so not all of it need apply to this organism.

[Reaction sequence 1]
1) Tetrahydrofolate <=> 5,10-Methylenetetrahydrofolate. 5,10-Methylenetetrahydrofolate + Glycine + H2O <=> Tetrahydrofolate + L-Serine (R00945, EC 2.1.2.1). Catalysed by glycine hydroxymethyltransferase: SHMT2 (120929475), SHMT1 (120943230).
2) 5,10-Methylenetetrahydrofolate <=> 5,10-Methenyltetrahydrofolate. 5,10-Methylenetetrahydrofolate + NADP+ <=> 5,10-Methenyltetrahydrofolate + NADPH (R01220, EC 1.5.1.5). Catalysed by methylenetetrahydrofolate dehydrogenase (NADP+) / methenyltetrahydrofolate cyclohydrolase / formyltetrahydrofolate synthetase: MTHFD1 (120920700). Alternatively: 5,10-Methylenetetrahydrofolate + NAD+ <=> 5,10-Methenyltetrahydrofolate + NADH (R01218, EC 1.5.1.15). Catalysed by methylenetetrahydrofolate dehydrogenase(NAD+) / 5,10-methenyltetrahydrofolate cyclohydrolase: MTHFD2L (120916807), MTHFD2 (120931047).
3) 5,10-Methenyltetrahydrofolate <=> 10-Formyltetrahydrofolate. 5,10-Methenyltetrahydrofolate + H2O <=> 10-Formyltetrahydrofolate + H+ (R01655, EC 3.5.4.9). Catalysed by methylenetetrahydrofolate dehydrogenase (NADP+) / methenyltetrahydrofolate cyclohydrolase / formyltetrahydrofolate synthetase: MTHFD1; methylenetetrahydrofolate dehydrogenase(NAD+) / 5,10-methenyltetrahydrofolate cyclohydrolase: MTHFD2L, MTHFD2.
4) 10-Formyltetrahydrofolate <=> Tetrahydrofolate. Tetrahydrofolate + Formate + ATP <=> ADP + Orthophosphate + 10-Formyltetrahydrofolate (R00943, EC 6.3.4.3). Catalysed by methylenetetrahydrofolate dehydrogenase (NADP+) / methenyltetrahydrofolate cyclohydrolase / formyltetrahydrofolate synthetase: MTHFD1; monofunctional C1-tetrahydrofolate synthase, mitochondrial: MTHFD1L (120937542).

[Reaction sequence 2]
1) L-Methionine => S-Adenosyl-L-methionine. Orthophosphate + Diphosphate + S-Adenosyl-L-methionine <=> ATP + L-Methionine + H2O (R00177, EC 2.5.1.6). Catalysed by S-adenosylmethionine synthetase: MAT1A (120909069), MAT2B (120932340), MAT2A (120933025).
2) S-Adenosyl-L-methionine => S-Adenosyl-L-homocysteine. S-Adenosyl-L-methionine + DNA cytosine <=> S-Adenosyl-L-homocysteine + 5-Methylcytosine in DNA (R04858, EC 2.1.1.37). Catalysed by DNA (cytosine-5)-methyltransferase 1: DNMT1 (120933276); DNA (cytosine-5)-methyltransferase 3: 120935600, 120936119.
3) S-Adenosyl-L-homocysteine => L-Homocysteine. S-Adenosyl-L-homocysteine + H2O <=> Adenosine + L-Homocysteine (R00192, EC 3.13.2.1). Catalysed by adenosylhomocysteinase: AHCY (120918692), AHCYL1 (120927154), AHCYL2 (120931624).
4) L-Serine + L-Homocysteine => L-Cystathionine. L-Serine + L-Homocysteine <=> L-Cystathionine + H2O (R01290, EC 4.2.1.22). Catalysed by cystathionine beta-synthase: CBS (120921674).

[Reaction sequence 3]
1) Choline => Betaine aldehyde. Choline + Acceptor <=> Betaine aldehyde + Reduced acceptor (R01025, EC 1.1.99.1). Catalysed by choline dehydrogenase: CHDH (120945251).
2) Betaine aldehyde => Betaine. Betaine aldehyde + NAD+ + H2O <=> Betaine + NADH + 2 H+ (R02565, EC 1.2.1.8). Catalysed by aldehyde dehydrogenase family 7 member A1: ALDH7A1 (120932308). Alternatively: Betaine aldehyde + NADP+ + H2O <=> Betaine + NADPH + 2 H+ (R02566, EC 1.2.1.8). Catalysed by aldehyde dehydrogenase family 7 member A1: ALDH7A1.

[Reaction sequence 4]
1) Betaine => N,N-Dimethylglycine. Betaine + L-Homocysteine <=> N,N-Dimethylglycine + L-Methionine (R02821, EC 2.1.1.5). Catalysed by betaine-homocysteine S-methyltransferase: 120929341.
2) N,N-Dimethylglycine => Sarcosine. N,N-Dimethylglycine + Tetrahydrofolate + Electron-transferring flavoprotein <=> Sarcosine + 5,10-Methylenetetrahydrofolate + Reduced electron-transferring flavoprotein (R01565, EC 1.5.8.4). Catalysed by dimethylglycine dehydrogenase: DMGDH (120929326).
3) Sarcosine => Glycine. Sarcosine + Tetrahydrofolate + Electron-transferring flavoprotein <=> Glycine + 5,10-Methylenetetrahydrofolate + Reduced electron-transferring flavoprotein (R00611, EC 1.5.8.3). Catalysed by sarcosine dehydrogenase: SARDH (120913855).

[Further reactions]
- L-Cystathionine => L-Cysteine. L-Cystathionine + H2O <=> L-Cysteine + Ammonia + 2-Oxobutanoate (R01001, EC 4.4.1.1). Catalysed by cystathionine gamma-lyase: CTH (120946028).
- 5-Methyltetrahydrofolate <=> Tetrahydrofolate. 5-Methyltetrahydrofolate + L-Homocysteine <=> Tetrahydrofolate + L-Methionine (R00946, EC 2.1.1.13). Catalysed by 5-methyltetrahydrofolate--homocysteine methyltransferase: MTR (120937476).
- Tetrahydrofolate <=> 5,10-Methylenetetrahydrofolate. [Protein]-S8-aminomethyldihydrolipoyllysine + Tetrahydrofolate <=> Dihydrolipoylprotein + 5,10-Methylenetetrahydrofolate + Ammonia (R04125, EC 2.1.2.10). Catalysed by glycine cleavage system T protein (aminomethyltransferase): AMT (120944997).
- 5,10-Methylenetetrahydrofolate => 5-Methyltetrahydrofolate. 5-Methyltetrahydrofolate + NADP+ <=> 5,10-Methylenetetrahydrofolate + NADPH + H+ (R01224, EC 1.5.1.53). Catalysed by methylenetetrahydrofolate reductase (NADPH): MTHFR (120915514).
- 5,10-Methylenetetrahydrofolate <=> Dihydrofolate. dUMP + 5,10-Methylenetetrahydrofolate <=> Dihydrofolate + dTMP (R02101, EC 2.1.1.45). Catalysed by thymidylate synthase: TYMS (120940905).
- Dihydrofolate <=> Tetrahydrofolate. Tetrahydrofolate + NAD+ <=> Dihydrofolate + NADH + H+ (R00936, EC 1.5.1.3). Catalysed by dihydrofolate reductase: DHFR (120930434), 120932663.
- Dihydrofolate <=> Tetrahydrofolate. Tetrahydrofolate + NADP+ <=> Dihydrofolate + NADPH + H+ (R00939, EC 1.5.1.3). Catalysed by dihydrofolate reductase: DHFR, 120932663.
- 5,10-Methenyltetrahydrofolate => Folinic acid. Folinic acid <=> 5,10-Methenyltetrahydrofolate + H2O (R02300, EC 2.1.2.10). Catalysed by glycine cleavage system T protein (aminomethyltransferase): AMT.
- Folinic acid => 5,10-Methenyltetrahydrofolate. ATP + Folinic acid + H+ <=> ADP + Orthophosphate + 5,10-Methenyltetrahydrofolate (R02301, EC 6.3.3.2). Catalysed by 5-formyltetrahydrofolate cyclo-ligase: MTHFS (120931067).
- 5,10-Methenyltetrahydrofolate <=> 5-Formiminotetrahydrofolate. 5-Formiminotetrahydrofolate + H+ <=> 5,10-Methenyltetrahydrofolate + Ammonia (R02302, EC 4.3.1.4). Catalysed by glutamate formiminotransferase / formiminotetrahydrofolate cyclodeaminase: FTCD (120943925).
- 5-Formiminotetrahydrofolate <=> Tetrahydrofolate. 5-Formiminotetrahydrofolate + L-Glutamate <=> Tetrahydrofolate + N-Formimino-L-glutamate (R02287, EC 2.1.2.5). Catalysed by glutamate formiminotransferase / formiminotetrahydrofolate cyclodeaminase: FTCD.
- 5,10-Methenyltetrahydrofolate => Tetrahydrofolate. 5'-Phosphoribosylglycinamide + 5,10-Methenyltetrahydrofolate + H2O <=> 5'-Phosphoribosyl-N-formylglycinamide + Tetrahydrofolate (R04326, EC 2.1.2.2). Catalysed by phosphoribosylamine--glycine ligase / phosphoribosylglycinamide formyltransferase / phosphoribosylformylglycinamidine cyclo-ligase: 120927909.
- Folinic acid => Tetrahydrofolate. Folinic acid + L-Glutamate <=> Tetrahydrofolate + N-Formyl-L-glutamate (R03189, EC 2.1.2.5). Catalysed by glutamate formiminotransferase / formiminotetrahydrofolate cyclodeaminase: FTCD.
- 10-Formyltetrahydrofolate => Tetrahydrofolate. 10-Formyltetrahydrofolate + NADP+ + H2O <=> Tetrahydrofolate + CO2 + NADPH + H+ (R00941, EC 1.5.1.6). Catalysed by formyltetrahydrofolate dehydrogenase: ALDH1L2 (120932117), 120945119.
- 10-Formyltetrahydrofolate <=> Tetrahydrofolate. 10-Formyltetrahydrofolate + 5'-Phosphoribosylglycinamide <=> Tetrahydrofolate + 5'-Phosphoribosyl-N-formylglycinamide (R04325, EC 2.1.2.2). Catalysed by phosphoribosylamine--glycine ligase / phosphoribosylglycinamide formyltransferase / phosphoribosylformylglycinamidine cyclo-ligase: 120927909.
- 10-Formyltetrahydrofolate <=> Tetrahydrofolate. 10-Formyltetrahydrofolate + 1-(5'-Phosphoribosyl)-5-amino-4-imidazolecarboxamide <=> Tetrahydrofolate + 1-(5'-Phosphoribosyl)-5-formamido-4-imidazolecarboxamide (R04560, EC 2.1.2.3). Catalysed by phosphoribosylaminoimidazolecarboxamide formyltransferase / IMP cyclohydrolase: ATIC (120943919).
- Glycine + S-Adenosyl-L-methionine => Sarcosine + S-Adenosyl-L-homocysteine. S-Adenosyl-L-methionine + Glycine <=> S-Adenosyl-L-homocysteine + Sarcosine (R00367, EC 2.1.1.20). Catalysed by glycine N-methyltransferase: GNMT (120921851).
- L-Homocysteine => L-Methionine. S-Methyl-L-methionine + L-Homocysteine <=> 2 L-Methionine (R11063, EC 2.1.1.10). Catalysed by homocysteine S-methyltransferase: 120926347.
- Folate => Tetrahydrofolate. Tetrahydrofolate + 2 NAD+ <=> Folate + 2 NADH + 2 H+ (R00937, EC 1.5.1.3). Catalysed by dihydrofolate reductase: DHFR, 120932663.
- Folate => Tetrahydrofolate. Tetrahydrofolate + 2 NADP+ <=> Folate + 2 NADPH + 2 H+ (R00940, EC 1.5.1.3). Catalysed by dihydrofolate reductase: DHFR, 120932663.
- Folate <=> Dihydrofolate. Dihydrofolate + NAD+ <=> Folate + NADH + H+ (R02235, EC 1.5.1.3). Catalysed by dihydrofolate reductase: DHFR, 120932663.
- Folate <=> Dihydrofolate. Dihydrofolate + NADP+ <=> Folate + NADPH + H+ (R02236, EC 1.5.1.3). Catalysed by dihydrofolate reductase: DHFR, 120932663.

[Other genes on the map]
- GLDC (120943937): glycine dehydrogenase (decarboxylating), mitochondrial [K00281; EC 1.4.4.2]
- DLD (120931784): dihydrolipoyl dehydrogenase, mitochondrial [K00382; EC 1.8.1.4]
- GCSH (120917689): glycine cleavage system H protein, mitochondrial [K02437]

This pathway is One carbon pool by folate - Rana temporaria (common frog).
KEGG pathway rtem00670
Class: Metabolism > Metabolism of cofactors and vitamins

[Modules complete in this genome]
- Methionine degradation (M00035)
- C1-unit interconversion, eukaryotes (M00141)
- Cysteine biosynthesis, homocysteine + serine => cysteine (M00338)
- Betaine biosynthesis, choline => betaine (M00555)
- Glycine cleavage system (M00621)
- Betaine metabolism, animals, betaine => glycine (M00974)
